Transferases: acyltransferases (EC 2.3) in the metabolic network seed_Seed177416_3 of Francisella tularensis subsp. tularensis (strain SCHU S4 / Schu 4)

- glutathione gamma-glutamylaminopeptidase (rxn00350): L-cysteinylglycine + L-glutamate <=> glutathione + H2O [cytoplasm]. Genes: peg.1367. EC 2.3.2.2, 3.4.19.13
- (5-Glutamyl)-peptide:amino-acid 5-glutamyltransferase (rxn02791): 3-cyano-L-alanine + H(+) + L-glutamate <=> gamma-glutamyl-beta-cyanoalanine + H2O [cytoplasm]. Genes: peg.1367. EC 2.3.2.2
- gamma-glutamyltranspeptidase family protein (rxn02792): 3-cyano-L-alanine + H(+) + L-glutamate => gamma-glutamyl-beta-aminopropiononitrile + CO2 + H2O [cytoplasm]. Genes: peg.1367. EC 2.3.2.2
- myristoyl-glycerol-3-phosphate O-acyltransferase (rxn10203): tetradecanoyl-CoA + sn-glycerol 3-phosphate => CoA + 1-tetradecanoyl-sn-glycerol 3-phosphate [cytoplasm]. Genes: peg.1155 and peg.1206. EC 2.3.1.15
- acyl-CoA:sn-glycerol-3-phosphate 1-O-acyltransferase (rxn10204): octadecanoyl-CoA + sn-glycerol 3-phosphate => CoA + 1-octadecanoyl-sn-glycero-3-phosphate [cytoplasm]. Genes: peg.1155 and peg.1206. EC 2.3.1.15
- 2-methylbutanoyl-CoA:[acyl-carrier-protein] transferase (rxn05358): CoA + 2-methylbutyryl-ACP <=> (2S)-2-methylbutanoyl-CoA + ACP [cytoplasm]. Genes: peg.1157. EC 2.3.1.0
- 4-methyl-3-oxo-hexanoyl-ACP:malonyl-[acyl-carrier-protein] C-acyltransferase (decarboxylating) (rxn05359): Malonyl-acyl-carrierprotein- + 2-methylbutyryl-ACP => 4-methyl-3-oxo-hexanoyl-ACP + CO2 + ACP [cytoplasm]. Genes: peg.1156 and peg.1187. EC 2.3.1.0
- 4-methyl-hexanoyl-ACP:malonyl-[acyl-carrier-protein] C-acyltransferase (decarboxylating) (rxn05363): Malonyl-acyl-carrierprotein- + 4-methyl-hexanoyl-ACP => 6-methyl-3-oxo-octanoyl-ACP + CO2 + ACP [cytoplasm]. Genes: peg.1156 and peg.1187. EC 2.3.1.0
- 6-methyl-octanoyl-ACP:malonyl-[acyl-carrier-protein] C-acyltransferase (decarboxylating) (rxn05367): Malonyl-acyl-carrierprotein- + 6-methyl-octanoyl-ACP => 8-methyl-3-oxo-decanoyl-ACP + CO2 + ACP [cytoplasm]. Genes: peg.1156 and peg.1187. EC 2.3.1.0
- 8-methyl-decanoyl-ACP:malonyl-[acyl-carrier-protein] C-acyltransferase (decarboxylating) (rxn05371): Malonyl-acyl-carrierprotein- + 8-methyl-decanoyl-ACP => CO2 + ACP + 10-methyl-3-oxo-dodecanoyl-ACP [cytoplasm]. Genes: peg.1156 and peg.1187. EC 2.3.1.0
- 10-methyl-dodecanoyl-ACP:malonyl-[acyl-carrier-protein] C-acyltransferase (decarboxylating) (rxn05375): Malonyl-acyl-carrierprotein- + 10-methyl-dodecanoyl-ACP => CO2 + ACP + 12-methyl-3-oxo-tetra-decanoyl-ACP [cytoplasm]. Genes: peg.1156 and peg.1187. EC 2.3.1.0
- 12-methyl-tetra-decanoyl-ACP:malonyl-[acyl-carrier-protein] C-acyltransferase (decarboxylating) (rxn05379): 12-methyl-tetra-decanoyl-ACP + Malonyl-acyl-carrierprotein- => CO2 + ACP + 14-methyl-3-oxo-hexa-decanoyl-ACP [cytoplasm]. Genes: peg.1156 and peg.1187. EC 2.3.1.0
- 3-methylbutanoyl-CoA:[acyl-carrier-protein] transferase (rxn05383): 3-methylbutanoyl-CoA + ACP <=> isovaleryl-ACP + CoA [cytoplasm]. Genes: peg.1157. EC 2.3.1.0
- 3-methylbutanoyl-ACP:malonyl-[acyl-carrier-protein] C-acyltransferase (decarboxylating) (rxn05384): isovaleryl-ACP + Malonyl-acyl-carrierprotein- => 5-methyl-3-oxo-hexanoyl-ACP + CO2 + ACP [cytoplasm]. Genes: peg.1156 and peg.1187. EC 2.3.1.0
- 5-methyl-hexanoyl-ACP:malonyl-[acyl-carrier-protein] C-acyltransferase (decarboxylating) (rxn05388): Malonyl-acyl-carrierprotein- + 5-methyl-hexanoyl-ACP => 7-methyl-3-oxo-octanoyl-ACP + CO2 + ACP [cytoplasm]. Genes: peg.1156 and peg.1187. EC 2.3.1.0
- 7-methyl-octanoyl-ACP:malonyl-[acyl-carrier-protein] C-acyltransferase (decarboxylating) (rxn05392): Malonyl-acyl-carrierprotein- + 7-methyl-octanoyl-ACP => 9-methyl-3-oxo-decanoyl-ACP + CO2 + ACP [cytoplasm]. Genes: peg.1156 and peg.1187. EC 2.3.1.0
- 9-methyl-decanoyl-ACP:malonyl-[acyl-carrier-protein] C-acyltransferase (decarboxylating) (rxn05396): Malonyl-acyl-carrierprotein- + 9-methyl-decanoyl-ACP => CO2 + ACP + 11-methyl-3-oxo-dodecanoyl-ACP [cytoplasm]. Genes: peg.1156 and peg.1187. EC 2.3.1.0
- 11-methyl-dodecanoyl-ACP:malonyl-[acyl-carrier-protein] C-acyltransferase (decarboxylating) (rxn05400): Malonyl-acyl-carrierprotein- + 11-methyl-dodecanoyl-ACP => CO2 + ACP + 13-methyl-3-oxo-tetra-decanoyl-ACP [cytoplasm]. Genes: peg.1156 and peg.1187. EC 2.3.1.0
- 13-methyl-tetra-decanoyl-ACP:malonyl-[acyl-carrier-protein] C-acyltransferase (decarboxylating) (rxn05404): 13-methyl-tetra-decanoyl-ACP + Malonyl-acyl-carrierprotein- => CO2 + ACP + 15-methyl-3-oxo-hexa-decanoyl-ACP [cytoplasm]. Genes: peg.1156 and peg.1187. EC 2.3.1.0
- 2-methylpropionyl-CoA:[acyl-carrier-protein] transferase (rxn05408): 2-methylpropanoyl-CoA + ACP <=> isobutyryl-ACP + CoA [cytoplasm]. Genes: peg.1157. EC 2.3.1.0
- 2-methylpropionyl-ACP:malonyl-[acyl-carrier-protein] C-acyltransferase (decarboxylating) (rxn05409): isobutyryl-ACP + Malonyl-acyl-carrierprotein- => 4-methyl-3-oxo-pentanoyl-ACP + CO2 + ACP [cytoplasm]. Genes: peg.1156 and peg.1187. EC 2.3.1.0
- 4-methyl-pentanoyl-ACP:malonyl-[acyl-carrier-protein] C-acyltransferase (decarboxylating) (rxn05413): Malonyl-acyl-carrierprotein- + 4-methyl-pentanoyl-ACP => 6-methyl-3-oxo-heptanoyl-ACP + CO2 + ACP [cytoplasm]. Genes: peg.1156 and peg.1187. EC 2.3.1.0
- 6-methyl-heptanoyl-ACP:malonyl-[acyl-carrier-protein] C-acyltransferase (decarboxylating) (rxn05417): Malonyl-acyl-carrierprotein- + 6-methyl-heptanoyl-ACP => 8-methyl-3-oxo-nonanoyl-ACP + CO2 + ACP [cytoplasm]. Genes: peg.1156 and peg.1187. EC 2.3.1.0
- 8-methyl-nonanoyl-ACP:malonyl-[acyl-carrier-protein] C-acyltransferase (decarboxylating) (rxn05421): Malonyl-acyl-carrierprotein- + 8-methyl-nonanoyl-ACP => CO2 + ACP + 10-methyl-3-oxo-undecanoyl-ACP [cytoplasm]. Genes: peg.1156 and peg.1187. EC 2.3.1.0
- 10-methyl-undecanoyl-ACP:malonyl-[acyl-carrier-protein] C-acyltransferase (decarboxylating) (rxn05425): Malonyl-acyl-carrierprotein- + 10-methyl-undecanoyl-ACP => CO2 + ACP + 12-methyl-3-oxo-tridecanoyl-ACP [cytoplasm]. Genes: peg.1156 and peg.1187. EC 2.3.1.0
- 12-methyl-tridecanoyl-ACP:malonyl-[acyl-carrier-protein] C-acyltransferase (decarboxylating) (rxn05429): 12-methyl-tridecanoyl-ACP + Malonyl-acyl-carrierprotein- => CO2 + ACP + 14-methyl-3-oxo-pentadecanoyl-ACP [cytoplasm]. Genes: peg.1156 and peg.1187. EC 2.3.1.0
- 12-methyl-tetra-decanoyl-ACP:[acyl-carrier-protein] transferase (rxn05451): CoA + 12-methyl-tetra-decanoyl-ACP <=> fa4coa + ACP [cytoplasm]. Genes: peg.1157. EC 2.3.1.0
- 14-methyl-hexa-decanoyl-ACP:[acyl-carrier-protein] transferase (rxn05452): CoA + 14-methyl-hexa-decanoyl-ACP <=> fa12coa + ACP [cytoplasm]. Genes: peg.1157. EC 2.3.1.0
- 13-methyl-tetra-decanoyl-ACP:[acyl-carrier-protein] transferase (rxn05453): CoA + 13-methyl-tetra-decanoyl-ACP <=> fa3coa + ACP [cytoplasm]. Genes: peg.1157. EC 2.3.1.0
- 15-methyl-hexa-decanoyl-ACP:[acyl-carrier-protein] transferase (rxn05454): CoA + 15-methyl-hexa-decanoyl-ACP <=> fa11coa + ACP [cytoplasm]. Genes: peg.1157. EC 2.3.1.0
- 12-methyl-tridecanoyl-ACP:[acyl-carrier-protein] transferase (rxn05455): CoA + 12-methyl-tridecanoyl-ACP <=> fa1coa + ACP [cytoplasm]. Genes: peg.1157. EC 2.3.1.0
- 14-methyl-pentadecanoyl-ACP:[acyl-carrier-protein] transferase (rxn05456): CoA + 14-methyl-pentadecanoyl-ACP <=> fa6coa + ACP [cytoplasm]. Genes: peg.1157. EC 2.3.1.0
- stearyl-ACP:[acyl-carrier-protein] transferase (rxn05459): octadecanoyl-CoA + ACP <=> CoA + Octodecanoyl-ACP [cytoplasm]. Genes: peg.1157. EC 2.3.1.3
- 3-Oxooctodecanoyl-ACP:malonyl-[acyl-carrier-protein] C-acyltransferase (decarboxylating) (rxn05460): palmitoyl-[acyl-carrier protein] + Malonyl-acyl-carrierprotein- => 3-Oxooctodecanoyl-ACP + CO2 + ACP [cytoplasm]. Genes: peg.1156 and peg.1187. EC 2.3.1.0
- glycerol-3-phosphate acyltransferase (C12:0) (rxn08546): sn-glycerol 3-phosphate + Dodecanoyl-ACP => 1-dodecanoyl-sn-glycerol 3-phosphate + ACP [cytoplasm]. Genes: peg.1155 and peg.1206. EC 2.3.1.15
- glycerol-3-phosphate acyltransferase (C14:1) (rxn08548): sn-glycerol 3-phosphate + (Z)-tetradec-7-enoyl-[acyl-carrier protein] => ACP + 1-(7Z-tetradecenoyl)-sn-glycero-3-phosphate(2-) [cytoplasm]. Genes: peg.1155 and peg.1206. EC 2.3.1.15
- glycerol-3-phosphate acyltransferase (C16:0) (rxn08549): sn-glycerol 3-phosphate + O-(S-hexadecanoylpantetheine-4'-phosphoryl)-L-serine residue => 1-hexadecanoyl-sn-glycerol 3-phosphate + ACP [cytoplasm]. Genes: peg.1155 and peg.1206. EC 2.3.1.15
- glycerol-3-phosphate acyltransferase (C16:1) (rxn08550): sn-glycerol 3-phosphate + Hexadecenoyl-ACP => ACP + 1-hexadec-9-enoyl-sn-glycerol 3-phosphate [cytoplasm]. Genes: peg.1155 and peg.1206. EC 2.3.1.15
- glycerol-3-phosphate acyltransferase (C18:0) (rxn08551): sn-glycerol 3-phosphate + Octadecanoyl-ACP => 1-octadecanoyl-sn-glycero-3-phosphate + ACP [cytoplasm]. Genes: peg.1155 and peg.1206. EC 2.3.1.15
- glycerol-3-phosphate acyltransferase (C18:1) (rxn08552): sn-glycerol 3-phosphate + Oleoyl-[acyl-carrier protein] => 1-octadec-11-enoyl-sn-glycerol 3-phosphate + ACP [cytoplasm]. Genes: peg.1155 and peg.1206. EC 2.3.1.15
- isoheptadecanoyl-glycerol-3-phosphate O-acyltransferase (rxn10205): sn-glycerol 3-phosphate + fa11coa => CoA + 1-isoheptadecanoyl-sn-glycerol 3-phosphate [cytoplasm]. Genes: peg.1155 and peg.1206. EC 2.3.1.15
- anteisoheptadecanoyl-glycerol-3-phosphate O-acyltransferase (rxn10206): sn-glycerol 3-phosphate + fa12coa => CoA + 1-anteisoheptadecanoyl-sn-glycerol 3-phosphate [cytoplasm]. Genes: peg.1155 and peg.1206. EC 2.3.1.15
- isotetradecanoyl-glycerol-3-phosphate O-acyltransferase (rxn10207): sn-glycerol 3-phosphate + fa1coa => CoA + 1-isotetradecanoyl-sn-glycerol 3-phosphate [cytoplasm]. Genes: peg.1155 and peg.1206. EC 2.3.1.15
- isopentadecanoyl-glycerol-3-phosphate O-acyltransferase (rxn10208): sn-glycerol 3-phosphate + fa3coa => CoA + 1-isopentadecanoyl-sn-glycerol 3-phosphate [cytoplasm]. Genes: peg.1155 and peg.1206. EC 2.3.1.15
- anteisopentadecanoyl-glycerol-3-phosphate O-acyltransferase (rxn10209): sn-glycerol 3-phosphate + fa4coa => CoA + 1-anteisopentadecanoyl-sn-glycerol 3-phosphate [cytoplasm]. Genes: peg.1155 and peg.1206. EC 2.3.1.15
- isohexadecanoyl-glycerol-3-phosphate O-acyltransferase (rxn10210): sn-glycerol 3-phosphate + fa6coa => CoA + 1-isohexadecanoyl-sn-glycerol 3-phosphate [cytoplasm]. Genes: peg.1155 and peg.1206. EC 2.3.1.15
- stearoyl-1-acylglycerol-3-phosphate O-acyltransferase (rxn10213): octadecanoyl-CoA + 1-octadecanoyl-sn-glycero-3-phosphate => CoA + 1,2-dioctadecanoyl-sn-glycerol 3-phosphate [cytoplasm]. EC 2.3.1.51
- isoheptadecanoyl-1-acylglycerol-3-phosphate O-acyltransferase (rxn10214): fa11coa + 1-isoheptadecanoyl-sn-glycerol 3-phosphate => CoA + 1,2-diisoheptadecanoyl-sn-glycerol 3-phosphate [cytoplasm]. EC 2.3.1.51
- anteisoheptadecanoyl-1-acylglycerol-3-phosphate O-acyltransferase (rxn10215): fa12coa + 1-anteisoheptadecanoyl-sn-glycerol 3-phosphate => CoA + 1,2-dianteisoheptadecanoyl-sn-glycerol 3-phosphate [cytoplasm]. EC 2.3.1.51
- Acyl-[acyl-carrier-protein]:malonyl-[acyl-carrier-protein] C-acyltransferase (decarboxylating) (rxn05347): Acetyl-ACP + Malonyl-acyl-carrierprotein- => CO2 + acetoacetyl-[acp] + ACP [cytoplasm]. Genes: peg.1156 and peg.1187. EC 2.3.1.179, 2.3.1.180, 2.3.1.41, 2.3.1.85
- Malonyl-CoA:[acyl-carrier-protein] S-malonyltransferase (rxn05465): malonyl-CoA + ACP <=> CoA + Malonyl-acyl-carrierprotein- [cytoplasm]. Genes: peg.1157. EC 2.3.1.39, 2.3.1.85, 2.3.1.86
- (3R)-3-hydroxymyristoyl-[acyl-carrier protein]:UDP-3-O-[(3R)-3-hydroxymyristoyl]-alpha-D-glucosamine N-acetyltransferase (rxn06723): UDP-3-O-[(3R)-3-hydroxytetradecanoyl]-alpha-D-glucosamine + (3R)-3-Hydroxytetradecanoyl-[acyl-carrier protein] => UDP-2-N,3-O-bis[(3R)-3-hydroxytetradecanoyl]-alpha-D-glucosamine + ACP [cytoplasm]. Genes: peg.1203 or peg.722. EC 2.3.1.191
- (R)-3-Hydroxytetradecanoly-[acyl-carrier-protein]:UDP-N-acetyl-glucosamine 3-O-(3-hydroxytetradecanoyl)transferase (rxn06729): UDP-N-acetyl-alpha-D-glucosamine + (3R)-3-Hydroxytetradecanoyl-[acyl-carrier protein] => UDP-3-O-[(3R)-3-hydroxytetradecanoyl]-N-acetyl-alpha-D-glucosamine + ACP [cytoplasm]. Genes: peg.1201. EC 2.3.1.129
- dodecanoyl-[acyl-carrier-protein]:malonyl-[acyl-carrier-protein] C-acyltransferase (decarboxylating) (rxn05345): Dodecanoyl-ACP + Malonyl-acyl-carrierprotein- => CO2 + 3-oxotetradecanoyl-acp + ACP [cytoplasm]. Genes: peg.1156 and peg.1187. EC 2.3.1.179, 2.3.1.180, 2.3.1.41, 2.3.1.85
- butyryl-[acyl-carrier protein]:malonyl-[acyl-carrier-protein] C-acyltransferase (decarboxylating) (rxn05346): Butyryl-ACP + Malonyl-acyl-carrierprotein- => CO2 + 3-Oxohexanoyl-[acp] + ACP [cytoplasm]. Genes: peg.1156 and peg.1187. EC 2.3.1.179, 2.3.1.180, 2.3.1.41, 2.3.1.85
- hexanoyl-[acyl-carrier protein]:malonyl-[acyl-carrier-protein] C-acyltransferase (decarboxylating) (rxn05350): Hexanoyl-ACP + Malonyl-acyl-carrierprotein- => CO2 + 3-oxooctanoyl-acp + ACP [cytoplasm]. Genes: peg.1156 and peg.1187. EC 2.3.1.179, 2.3.1.180, 2.3.1.41, 2.3.1.85
- Octanoyl-[acyl-carrier protein]:malonyl-[acyl-carrier-protein] C-acyltransferase (decarboxylating) (rxn05343): Octanoyl-ACP + Malonyl-acyl-carrierprotein- => CO2 + 3-oxodecanoyl-acp + ACP [cytoplasm]. Genes: peg.1156 and peg.1187. EC 2.3.1.179, 2.3.1.180, 2.3.1.41, 2.3.1.85
- Decanoyl-[acyl-carrier protein]:malonyl-[acyl-carrier-protein] C-acyltransferase (decarboxylating) (rxn05348): Decanoyl-ACP + Malonyl-acyl-carrierprotein- => CO2 + 3-oxododecanoyl-acp + ACP [cytoplasm]. Genes: peg.1156 and peg.1187. EC 2.3.1.179, 2.3.1.180, 2.3.1.41, 2.3.1.85
- Tetradecanoyl-[acyl-carrier protein]:malonyl-[acyl-carrier-protein] C-acyltransferase (decarboxylating) (rxn05344): myristoyl-[acyl-carrier protein] + Malonyl-acyl-carrierprotein- => CO2 + 3-oxohexadecanoyl-acp + ACP [cytoplasm]. Genes: peg.1156 and peg.1187. EC 2.3.1.179, 2.3.1.180, 2.3.1.41, 2.3.1.85
- R05075 (rxn06848): alpha-Kdo-(2->4)-alpha-Kdo-(2->6)-(dodecanoyl)-lipid IVA (E. coli) + myristoyl-[acyl-carrier protein] => alpha-Kdo-(2->4)-alpha-Kdo-(2->6)-lipid A (E. coli) + ACP [cytoplasm]. EC 2.3.1.-
- R05146 (rxn06865): alpha-Kdo-(2->4)-alpha-Kdo-(2->6)-lipid IVA (E. coli) + Dodecanoyl-ACP => alpha-Kdo-(2->4)-alpha-Kdo-(2->6)-(dodecanoyl)-lipid IVA (E. coli) + ACP [cytoplasm]. Genes: peg.670 and peg.671. EC 2.3.1.241
- glycerol-3-phosphate acyltransferase (C14:0) (rxn08547): sn-glycerol 3-phosphate + myristoyl-[acyl-carrier protein] => 1-tetradecanoyl-sn-glycerol 3-phosphate + ACP [cytoplasm]. Genes: peg.1155 and peg.1206. EC 2.3.1.15
- glycerol-3-phosphate: acyl-coa acyltransferase (16:0) (rxn10202): hexadecanoyl-CoA + sn-glycerol 3-phosphate => CoA + 1-hexadecanoyl-sn-glycerol 3-phosphate [cytoplasm]. Genes: peg.1155 and peg.1206. EC 2.3.1.15
- (3R)-3-Hydroxybutanoyl-[acyl-carrier-protein] hydro-lyase (rxn05333): (R)-3-Hydroxydecanoyl-[acyl-carrier protein] <=> trans-Dec-2-enoyl-[acp] + H2O [cytoplasm]. Genes: peg.1202. EC 2.3.1.85, 2.3.1.86
- (3R)-3-Hydroxybutanoyl-[acyl-carrier-protein] hydro-lyase (rxn05331): trans-Dodec-2-enoyl-[acp] + H2O <=> D-3-Hydroxydodecanoyl-[acp] [cytoplasm]. Genes: peg.1202. EC 2.3.1.85, 2.3.1.86, 4.2.1.59
- (3R)-3-Hydroxypalmitoyl-[acyl-carrier-protein] hydro-lyase (rxn05335): (3R)-3-Hydroxytetradecanoyl-[acyl-carrier protein] <=> (2E)-Tetradecenoyl-[acp] + H2O [cytoplasm]. Genes: peg.1202. EC 2.3.1.85, 2.3.1.86, 4.2.1.59
- (3R)-3-Hydroxypalmitoyl-[acyl-carrier-protein] hydro-lyase (rxn05332): trans-Hexadec-2-enoyl-[acp] + H2O <=> (3R)-3-Hydroxypalmitoyl-[acyl-carrier protein] [cytoplasm]. Genes: peg.1202. EC 2.3.1.85, 2.3.1.86, 4.2.1.59
- (3R)-3-Hydroxybutanoyl-[acyl-carrier-protein] hydro-lyase (rxn05329): trans-but-2-enoyl-[acp] + H2O <=> (3R)-3-Hydroxybutanoyl-[acyl-carrier protein] [cytoplasm]. Genes: peg.1202. EC 2.3.1.85, 2.3.1.86, 4.2.1.59
- (3R)-3-Hydroxybutanoyl-[acyl-carrier-protein] hydro-lyase (rxn05330): (2E)-Hexenoyl-[acp] + H2O <=> D-3-Hydroxyhexanoyl-[acp] [cytoplasm]. Genes: peg.1202. EC 2.3.1.85, 2.3.1.86, 4.2.1.59
- (3R)-3-Hydroxybutanoyl-[acyl-carrier-protein] hydro-lyase (rxn05334): (3R)-3-Hydroxyoctanoyl-[acyl-carrier protein] <=> (2E)-Octenoyl-[acp] + H2O [cytoplasm]. Genes: peg.1202. EC 2.3.1.85, 2.3.1.86, 4.2.1.59
- (3R)-3-Hydroxydecanoyl-[acyl-carrier-protein]:NADP+ oxidoreductase (rxn05338): NADP(+) + (R)-3-Hydroxydecanoyl-[acyl-carrier protein] <=> NADPH + 3-oxodecanoyl-acp [cytoplasm]. Genes: peg.1259. EC 2.3.1.85, 2.3.1.86, 1.1.1.100
- (3R)-3-Hydroxydodecanoyl-[acyl-carrier-protein]:NADP+ oxidoreductase (rxn05340): NADP(+) + D-3-Hydroxydodecanoyl-[acp] <=> NADPH + 3-oxododecanoyl-acp [cytoplasm]. Genes: peg.1259. EC 2.3.1.85, 2.3.1.86, 1.1.1.100
- (3R)-3-Hydroxytetradecanoyl-[acyl-carrier-protein]:NADP+ oxidoreductase (rxn05342): NADP(+) + (3R)-3-Hydroxytetradecanoyl-[acyl-carrier protein] <=> NADPH + 3-oxotetradecanoyl-acp [cytoplasm]. Genes: peg.1259. EC 2.3.1.85, 2.3.1.86, 1.1.1.100
- (3R)-3-Hydroxypalmitoyl-[acyl-carrier-protein]:NADP+ oxidoreductase (rxn05336): NADP(+) + (3R)-3-Hydroxypalmitoyl-[acyl-carrier protein] <=> NADPH + 3-oxohexadecanoyl-acp [cytoplasm]. Genes: peg.1259. EC 2.3.1.85, 2.3.1.86, 1.1.1.100
- (3R)-3-Hydroxybutanoyl-[acyl-carrier protein]:NADP+ oxidoreductase (rxn05339): NADP(+) + (3R)-3-Hydroxybutanoyl-[acyl-carrier protein] <=> NADPH + acetoacetyl-[acp] [cytoplasm]. Genes: peg.1259. EC 2.3.1.85, 2.3.1.86, 1.1.1.100
- (3R)-3-Hydroxyhexanoyl-[acyl-carrier-protein]:NADP+ oxidoreductase (rxn05337): NADP(+) + D-3-Hydroxyhexanoyl-[acp] <=> NADPH + 3-Oxohexanoyl-[acp] [cytoplasm]. Genes: peg.1259. EC 2.3.1.85, 2.3.1.86, 1.1.1.100
- (3R)-3-Hydroxyoctanoyl-[acyl-carrier-protein]:NADP+ oxidoreductase (rxn05341): NADP(+) + (3R)-3-Hydroxyoctanoyl-[acyl-carrier protein] <=> NADPH + 3-oxooctanoyl-acp [cytoplasm]. Genes: peg.1259. EC 2.3.1.85, 2.3.1.86, 1.1.1.100
- butanoyl-CoA:acetyl-CoA C-butanoyltransferase (rxn00874): acetyl-CoA + butanoyl-CoA <=> 3-oxohexanoyl-CoA + CoA [cytoplasm]. Genes: peg.1238. EC 2.3.1.16, 2.3.1.9
- acetyl-CoA:[acyl-carrier-protein] S-acetyltransferase (rxn05349): acetyl-CoA + ACP <=> CoA + Acetyl-ACP [cytoplasm]. Genes: peg.1156 and peg.1187. EC 2.3.1.179, 2.3.1.180, 2.3.1.38, 2.3.1.85
- succinyl-CoA:enzyme N6-(dihydrolipoyl)lysine S-succinyltransferase (rxn01872): succinyl-CoA + (R)-dihydrolipoamide <=> CoA + S-succinyl-dihydrolipoamide [cytoplasm]. Genes: peg.478. EC 2.3.1.61
- Acetyl-CoA:D-glucosamine-1-phosphate N-acetyltransferase (rxn03638): acetyl-CoA + alpha-D-glucosamine 1-phosphate => CoA + N-acetyl-D-mannosamine 1-phosphate + H(+) [cytoplasm]. Genes: peg.934. EC 2.3.1.157
- Acetyl-CoA:glycine C-acetyltransferase (rxn00274): acetyl-CoA + glycine <=> (2S)-2-amino-3-oxobutanoate + CoA [cytoplasm]. Genes: peg.171. EC 2.3.1.29
- propanoyl-CoA:formate C-propanoyltransferase (rxn04794): propanoyl-CoA + formate <=> CoA + 2-oxobutanoate [cytoplasm]. EC 2.3.1.54
- propanoyl-CoA:phosphate propanoyltransferase (rxn00670): propanoyl-CoA + phosphate <=> CoA + propanoyl phosphate [cytoplasm]. Genes: peg.1565. EC 2.3.1.8, 2.3.1.222
- acetyl-CoA:phosphate acetyltransferase (rxn00173): acetyl-CoA + phosphate <=> CoA + acetyl phosphate [cytoplasm]. Genes: peg.1565. EC 2.3.1.8
- acetyl-CoA:enzyme N6-(dihydrolipoyl)lysine S-acetyltransferase (rxn01871): acetyl-CoA + (R)-dihydrolipoamide <=> CoA + (R)-S(6)-acetyldihydrolipoamide [cytoplasm]. Genes: peg.1280. EC 2.3.1.12
- Decanoyl-CoA:acetyl-CoA C-acyltransferase (rxn03243): decanoyl-CoA + acetyl-CoA <=> CoA + 3-oxododecanoyl-CoA [cytoplasm]. Genes: peg.1238. EC 2.3.1.16
- Acetyl-CoA:acetyl-CoA C-acetyltransferase (rxn00178): acetoacetyl-CoA + CoA <=> 2 acetyl-CoA [cytoplasm]. Genes: peg.1238. EC 2.3.1.9, 2.3.1.16
- acetyl-CoA:propanoyl-CoA 2-C-acetyltransferase (rxn00676): acetyl-CoA + propanoyl-CoA <=> 2-methyl-3-oxobutanoyl-CoA + CoA [cytoplasm]. Genes: peg.1238. EC 2.3.1.9, 2.3.1.16
- Hexanoyl-CoA:acetyl-CoA C-acyltransferase (rxn03248): 3-oxooctanoyl-CoA + CoA <=> hexanoyl-CoA + acetyl-CoA [cytoplasm]. Genes: peg.1238. EC 2.3.1.16, 2.3.1.9
- Octanoyl-CoA:acetyl-CoA C-acyltransferase (rxn02680): octanoyl-CoA + acetyl-CoA <=> 3-oxodecanoyl-CoA + CoA [cytoplasm]. Genes: peg.1238. EC 2.3.1.16
- Lauroyl-CoA:acetyl-CoA C-acyltransferase (rxn06510): dodecanoyl-CoA + acetyl-CoA <=> 3-oxotetradecanoyl-CoA + CoA [cytoplasm]. Genes: peg.1238. EC 2.3.1.16
- myristoyl-CoA:acetylCoA C-myristoyltransferase (rxn02804): acetyl-CoA + tetradecanoyl-CoA <=> 3-oxohexadecanoyl-CoA + CoA [cytoplasm]. Genes: peg.1238. EC 2.3.1.16, 2.3.1.155, 2.3.1.9
- acetyl-CoA:oxaloacetate C-acetyltransferase (thioester-hydrolysing) (rxn00256): acetyl-CoA + oxaloacetate + H2O => citrate + CoA + H(+) [cytoplasm]. Genes: peg.472. EC 2.3.3.16, 2.3.3.1
- 6-Carboxyhexanoyl-CoA:L-alanine C-carboxyhexanoyltransferase (decarboxylating) (rxn02297): L-alanine + H(+) + 6-carboxyhexanoyl-CoA => CoA + CO2 + (8S)-8-amino-7-oxononanoate [cytoplasm]. Genes: peg.321. EC 2.3.1.47
